MapMan bin: Chromatin organisation > nucleosome remodeling > other chromatin remodeling activities > SSO1653-like group > chromatin remodeling factor (ERCC6)
Species: Hordeum vulgare
Database: MapMan bin assignment (PLAZA 5.0)
Identifier: 12.4.8.2.3
Parent bin: Chromatin organisation > nucleosome remodeling > other chromatin remodeling activities > SSO1653-like group

Genes assigned to this bin (4):
Horvu_MOREX_2H01G798000, Horvu_MOREX_2H01G253500, Horvu_MOREX_6H01G142800, Horvu_MOREX_3H01G088400
